One subsystem of EMBL GEMs Actinobaculum suis DSM 20639, a genome-scale metabolic model of Actinobaculum suis DSM 20639: 3 reactions and 2 genes.
The model file names no subsystems; reactions are grouped by the subsystem or pathway that their identifiers have in BiGG, VMH, KEGG or MetaCyc, so a group may be only a fragment of its pathway.

- Dihydroneopterin -> Glycolaldehyde + 2 Amino 4 hydroxy 6 hydroxymethyl 7 8 dihydropteridine in the cytosol. Dihydroneopterin aldolase, encoded by WP_074662280.1.
- 4-Aminobenzoate + 2 Amino 4 hydroxy 6 hydroxymethyl 7 8 dihydropteridine -> Dihydropteroate + H2O in the cytosol. Dihydropteroate synthase, encoded by WP_065414946.1.
- Chorismate + Ammonium -> 4-amino-4-deoxychorismate + H2O in the cytosol. PABB (EC 2.6.1.85), no gene assigned.

Genes: WP_074662280.1, WP_065414946.1

Subsystem: Folate biosynthesis